A KEGG organism pathway
Organism: Meyerozyma guilliermondii (Eukaryotes > Fungi > Ascomycetes > Pichiomycetes)
Genes are placed on KEGG's reference pathway by orthology. The organism may not use every step.

## Genes
  PGUG_04769: hypothetical protein [K05657]
  PGUG_00749: hypothetical protein [K05657]
  PGUG_04231: hypothetical protein [K05658; EC 7.6.2.2]
  PGUG_03174: hypothetical protein [K05662]
  PGUG_04879: hypothetical protein [K05665; EC 7.6.2.3]
  PGUG_01605: hypothetical protein [K05665; EC 7.6.2.3]
  PGUG_02559: hypothetical protein [K05665; EC 7.6.2.3]
  PGUG_04757: hypothetical protein [K05665; EC 7.6.2.3]
  PGUG_00101: hypothetical protein [K05665; EC 7.6.2.3]
  PGUG_03562: hypothetical protein [K05665; EC 7.6.2.3]
  PGUG_01145: hypothetical protein [K15628; EC 7.6.2.4]
  PGUG_02156: hypothetical protein [K15628; EC 7.6.2.4]
  PGUG_04776: hypothetical protein [K05681]
  PGUG_05894: hypothetical protein [K05681]
  PGUG_04203: hypothetical protein [K08711]
  PGUG_00011: hypothetical protein [K08711]
  PGUG_00012: hypothetical protein [K08711]

The pathway described above: ABC transporters - Meyerozyma guilliermondii
KEGG pathway pgu02010
Class: Environmental Information Processing > Membrane transport

The ATP-binding cassette (ABC) transporters form one of the largest known protein families, and are widespread in bacteria, archaea, and eukaryotes. They couple ATP hydrolysis to active transport of a wide variety of substrates such as ions, sugars, lipids, sterols, peptides, proteins, and drugs. The structure of a prokaryotic ABC transporter usually consists of three components; typically two integral membrane proteins each having six transmembrane segments, two peripheral proteins that bind and hydrolyze ATP, and a periplasmic (or lipoprotein) substrate-binding protein. Many of the genes for the three components form operons as in fact observed in many bacterial and archaeal genomes. On the other hand, in a typical eukaryotic ABC transporter, the membrane spanning protein and the ATP-binding protein are fused, forming a multi-domain protein with the membrane-spanning domain (MSD) and the nucleotide-binding domain (NBD).
